MapMan bin: Coenzyme metabolism > tetrapyrrol biosynthesis > heme biosynthesis and modification > ferrochelatase
Species: Durio zibethinus
Database: MapMan bin assignment (PLAZA 5.0)
Identifier: 7.12.5.1
Parent bin: Coenzyme metabolism > tetrapyrrol biosynthesis > heme biosynthesis and modification

Genes assigned to this bin (2):
- Duzib187G1484
- Duzib187G1929
